A KEGG organism pathway
Organism: Acinetobacter piscicola (Prokaryotes > Bacteria > other Gammaproteobacteria > Acinetobacter)
Projected from a reference pathway through KEGG orthologs, so not all of it need apply to this organism.
Only part of this genome's gene assignments is listed here.

Genes
  rpoA (ACDW34_02655): DNA-directed RNA polymerase subunit alpha [K03040; EC 2.7.7.6]
  rpoB (ACDW34_02065): DNA-directed RNA polymerase subunit beta [K03043; EC 2.7.7.6]
  rpoC (ACDW34_02070): DNA-directed RNA polymerase subunit beta' [K03046; EC 2.7.7.6]
  rpoZ (ACDW34_16120): DNA-directed RNA polymerase subunit omega [K03060; EC 2.7.7.6]

Name of this pathway: RNA polymerase - Acinetobacter piscicola
KEGG pathway apis03020
Class: Genetic Information Processing > Transcription
